EMBL GEMs Microvirga lotononidis WSM3557: Membrane Lipid Metabolism
Organism: Microvirga lotononidis WSM3557
55 reactions and 32 genes.
The model file names no subsystems; reactions are grouped by the subsystem or pathway that their identifiers have in BiGG, VMH, KEGG or MetaCyc, so a group may be only a fragment of its pathway.

- Butanoyl-CoA + FAD <-> Crotonoyl-CoA + FADH2 in the cytosol. Acyl-CoA dehydrogenase (butanoyl-CoA) (EC 1.3.99.3), encoded by WP_009491386.1 or WP_009491686.1 or WP_009764226.1 or WP_040638957.1.
- (S)-3-Hydroxybutanoyl-CoA <-> Crotonoyl-CoA + H2O in the cytosol. 3-hydroxyacyl-CoA dehydratase (3-hydroxybutanoyl-CoA) (EC 4.2.1.55), encoded by WP_009489437.1 or WP_009490499.1 or WP_009492156.1 or WP_009493063.1 or WP_009494630.1 or WP_009764225.1.
- FAD + Hexanoyl-CoA (n-C6:0CoA) <-> FADH2 + Trans-Hex-2-enoyl-CoA in the cytosol. Acyl-CoA dehydrogenase (hexanoyl-CoA) (EC 1.3.99.3), encoded by WP_009491386.1 or WP_009491686.1 or WP_009764226.1 or WP_040638957.1.
- (S)-3-Hydroxyhexanoyl-CoA <-> H2O + Trans-Hex-2-enoyl-CoA in the cytosol. 3-hydroxyacyl-CoA dehydratase (3-hydroxyhexanoyl-CoA) (EC 4.2.1.74), encoded by WP_009489437.1 or WP_009490499.1 or WP_009492156.1 or WP_009494630.1 or WP_009764225.1.
- FAD + Octanoyl-CoA (n-C8:0CoA) <-> FADH2 + Trans-Oct-2-enoyl-CoA in the cytosol. Acyl-CoA dehydrogenase (octanoyl-CoA) (EC 1.3.99.3), encoded by WP_009491386.1 or WP_009491686.1 or WP_009764226.1.
- (S)-3-Hydroxyoctanoyl-CoA <-> H2O + Trans-Oct-2-enoyl-CoA in the cytosol. 3-hydroxyacyl-CoA dehydratase (3-hydroxyoctanoyl-CoA) (EC 4.2.1.74), encoded by WP_009489437.1 or WP_009490499.1 or WP_009492156.1 or WP_009494630.1 or WP_009764225.1.
- Dodecanoyl-CoA (n-C12:0CoA) + FAD -> Trans-Dodec-2-enoyl-CoA + FADH2 in the cytosol. Acyl-CoA dehydrogenase (dodecanoyl-CoA) (EC 1.3.99.3), encoded by WP_009491386.1 or WP_009491686.1 or WP_009764226.1.
- (S)-3-Hydroxydodecanoyl-CoA <-> Trans-Dodec-2-enoyl-CoA + H2O in the cytosol. 3-hydroxyacyl-CoA dehydratase (3-hydroxydodecanoyl-CoA) (EC 4.2.1.74), encoded by WP_009489437.1 or WP_009490499.1 or WP_009492156.1 or WP_009494630.1 or WP_009764225.1.
- FAD + Tetradecanoyl-CoA (n-C14:0CoA) <-> FADH2 + Trans-Tetradec-2-enoyl-CoA in the cytosol. Acyl-CoA dehydrogenase (tetradecanoyl-CoA) (EC 1.3.99.3), encoded by WP_009491386.1 or WP_009491686.1 or WP_009764226.1.
- Tetradecenoyl-CoA (n-C14:1CoA) <-> Trans-Tetradec-2-enoyl-CoA in the cytosol. 3-cis-2-trans-enoyl-CoA isomerase (EC 5.3.3.8), encoded by WP_009489437.1 or WP_009492156.1 or WP_009494630.1 or WP_009764225.1 or WP_083861430.1.
- (S)-3-Hydroxytetradecanoyl-CoA <-> H2O + Trans-Tetradec-2-enoyl-CoA in the cytosol. 3-hydroxyacyl-CoA dehydratase (3-hydroxytetradecanoyl-CoA) (EC 4.2.1.74), encoded by WP_009489437.1 or WP_009490499.1 or WP_009492156.1 or WP_009494630.1 or WP_009764225.1.
- FAD + Stearoyl-CoA (n-C18:0CoA) <-> FADH2 + Trans-Octadec-2-enoyl-CoA in the cytosol. Acyl-CoA dehydrogenase (octadecanoyl-CoA), encoded by WP_009491386.1 or WP_009491686.1 or WP_009764226.1.
- Octadecenoyl-CoA (n-C18:1CoA) <-> Trans-Octadec-2-enoyl-CoA in the cytosol. 3-cis-2-trans-enoyl-CoA isomerase (EC 5.3.3.8), encoded by WP_009489437.1 or WP_009492156.1 or WP_009494630.1 or WP_009764225.1 or WP_083861430.1.
- (S)-3-Hydroxyoctadecanoyl-CoA <-> H2O + Trans-Octadec-2-enoyl-CoA in the cytosol. 3-hydroxyacyl-CoA dehydratase (3-hydroxyoctadecanoyl-CoA) (EC 4.2.1.134), encoded by WP_009489437.1 or WP_009492156.1 or WP_009494630.1 or WP_009764225.1.
- Hexadecenoyl-CoA (n-C16:1CoA) <-> Trans-Hexadec-2-enoyl-CoA in the cytosol. 3-cis-2-trans-enoyl-CoA isomerase (EC 5.3.3.8), encoded by WP_009489437.1 or WP_009492156.1 or WP_009494630.1 or WP_009764225.1 or WP_083861430.1.
- FAD + Palmitoyl-CoA (n-C16:0CoA) <-> FADH2 + Trans-Hexadec-2-enoyl-CoA in the cytosol. Acyl-CoA dehydrogenase (hexadecanoyl-CoA) (EC 1.3.99.3), encoded by WP_009491386.1 or WP_009491686.1 or WP_009764226.1.
- (S)-3-Hydroxyhexadecanoyl-CoA <-> H2O + Trans-Hexadec-2-enoyl-CoA in the cytosol. 3-hydroxyacyl-CoA dehydratase (3-hydroxyhexadecanoyl-CoA) (EC 4.2.1.74), encoded by WP_009489437.1 or WP_009490499.1 or WP_009492156.1 or WP_009494630.1 or WP_009764225.1.
- 2 Acetyl-CoA <-> Acetoacetyl-CoA + CoA in the cytosol. Acetyl-CoA C-acetyltransferase (EC 2.3.1.9), encoded by WP_009489988.1 or WP_009491234.1 or WP_009491385.1 or WP_009493259.1 or WP_083861267.1.
- Acetoacetyl-CoA + H+ + NADH <-> (S)-3-Hydroxybutanoyl-CoA + NAD+ in the cytosol. 3-hydroxyacyl-CoA dehydrogenase (acetoacetyl-CoA) (EC 1.1.1.35), encoded by WP_009494630.1 or WP_009763296.1.
- (S)-3-Hydroxybutanoyl-CoA + NAD+ -> Acetoacetyl-CoA + H+ + NADH in the cytosol. 3-hydroxyacyl-CoA dehydrogenase (acetoacetyl-CoA) (EC 1.1.1.35), encoded by WP_009493063.1 or WP_009493692.1 or WP_009494630.1 or WP_083861430.1.
- Acetyl-CoA + Butanoyl-CoA <-> 3-Oxohexanoyl-CoA + CoA in the cytosol. Acetyl-CoA C-acyltransferase (butanoyl-CoA) (r) (EC 2.3.1.9), encoded by WP_009491385.1.
- 3-Oxohexanoyl-CoA + H+ + NADH <-> (S)-3-Hydroxyhexanoyl-CoA + NAD+ in the cytosol. 3-hydroxyacyl-CoA dehydrogenase (3-oxohexanoyl-CoA) (EC 1.1.1.35), encoded by WP_009494630.1 or WP_009763296.1.
- (S)-3-Hydroxyhexanoyl-CoA + NAD+ -> 3-Oxohexanoyl-CoA + H+ + NADH in the cytosol. 3-hydroxyacyl-CoA dehydrogenase (3-oxohexanoyl-CoA) (EC 1.1.1.35), encoded by WP_009493692.1 or WP_009494630.1 or WP_083861430.1.
- Acetyl-CoA + Hexanoyl-CoA (n-C6:0CoA) <-> 3-Oxooctanoyl-CoA + CoA in the cytosol. Acetyl-CoA C-acyltransferase (hexanoyl-CoA) (r) (EC 2.3.1.9), encoded by WP_009491385.1.
- 3-Oxooctanoyl-CoA + H+ + NADH <-> (S)-3-Hydroxyoctanoyl-CoA + NAD+ in the cytosol. 3-hydroxyacyl-CoA dehydrogenase (3-oxooctanoyl-CoA) (EC 1.1.1.35), encoded by WP_009494630.1 or WP_009763296.1.
- (S)-3-Hydroxyoctanoyl-CoA + NAD+ -> 3-Oxooctanoyl-CoA + H+ + NADH in the cytosol. 3-hydroxyacyl-CoA dehydrogenase (3-oxooctanoyl-CoA) (EC 1.1.1.35), encoded by WP_009493692.1 or WP_009494630.1 or WP_083861430.1.
- Acetyl-CoA + Octanoyl-CoA (n-C8:0CoA) <-> 3-Oxodecanoyl-CoA + CoA in the cytosol. Acetyl-CoA C-acyltransferase (octanoyl-CoA) (r) (EC 2.3.1.9), encoded by WP_009491385.1.
- 3-Oxodecanoyl-CoA + H+ + NADH <-> (S)-3-Hydroxydecanoyl-CoA + NAD+ in the cytosol. 3-hydroxyacyl-CoA dehydrogenase (3-oxodecanoyl-CoA) (EC 1.1.1.35), encoded by WP_009494630.1 or WP_009763296.1.
- (S)-3-Hydroxydecanoyl-CoA <-> Trans-Dec-2-enoyl-CoA + H2O in the cytosol. 3-hydroxyacyl-CoA dehydratase (3-hydroxydecanoyl-CoA) (EC 4.2.1.74), encoded by WP_009489437.1 or WP_009490499.1 or WP_009492156.1 or WP_009494630.1 or WP_009764225.1.
- Decanoyl-CoA (n-C10:0CoA) + FAD <-> Trans-Dec-2-enoyl-CoA + FADH2 in the cytosol. Acyl-CoA dehydrogenase (decanoyl-CoA) (EC 1.3.99.3), encoded by WP_009491386.1 or WP_009491686.1 or WP_009764226.1.
- (S)-3-Hydroxydecanoyl-CoA + NAD+ -> 3-Oxodecanoyl-CoA + H+ + NADH in the cytosol. 3-hydroxyacyl-CoA dehydrogenase (3-oxodecanoyl-CoA) (EC 1.1.1.35), encoded by WP_009493692.1 or WP_009494630.1 or WP_083861430.1.
- 3-Oxododecanoyl-CoA + CoA -> Acetyl-CoA + Decanoyl-CoA (n-C10:0CoA) in the cytosol. Acetyl-CoA C-acyltransferase (decanoyl-CoA) (r) (EC 2.3.1.9), encoded by WP_009491385.1.
- Acetyl-CoA + Dodecanoyl-CoA (n-C12:0CoA) <-> 3-Oxotetradecanoyl-CoA + CoA in the cytosol. Acetyl-CoA C-acyltransferase (dodecanoyl-CoA) (r) (EC 2.3.1.9), encoded by WP_009491385.1.
- 3-Oxotetradecanoyl-CoA + H+ + NADH <-> (S)-3-Hydroxytetradecanoyl-CoA + NAD+ in the cytosol. 3-hydroxyacyl-CoA dehydrogenase (3-oxotetradecanoyl-CoA) (EC 1.1.1.35), encoded by WP_009494630.1 or WP_009763296.1.
- (S)-3-Hydroxytetradecanoyl-CoA + NAD+ -> 3-Oxotetradecanoyl-CoA + H+ + NADH in the cytosol. 3-hydroxyacyl-CoA dehydrogenase (3-oxotetradecanoyl-CoA) (EC 1.1.1.35), encoded by WP_009493692.1 or WP_009494630.1 or WP_083861430.1.
- Acetyl-CoA + Tetradecanoyl-CoA (n-C14:0CoA) <-> 3-Oxohexadecanoyl-CoA + CoA in the cytosol. Acetyl-CoA C-acyltransferase (tetradecanoyl-CoA) (r) (EC 2.3.1.9), encoded by WP_009491385.1.
- 3-Oxohexadecanoyl-CoA + H+ + NADH <-> (S)-3-Hydroxyhexadecanoyl-CoA + NAD+ in the cytosol. 3-hydroxyacyl-CoA dehydrogenase (3-oxohexadecanoyl-CoA) (EC 1.1.1.35), encoded by WP_009494630.1 or WP_009763296.1.
- (S)-3-Hydroxyhexadecanoyl-CoA + NAD+ -> 3-Oxohexadecanoyl-CoA + H+ + NADH in the cytosol. 3-hydroxyacyl-CoA dehydrogenase (3-oxohexadecanoyl-CoA) (EC 1.1.1.35), encoded by WP_009493692.1 or WP_009494630.1 or WP_083861430.1.
- 3-Oxooctadecanoyl-CoA + CoA <-> Acetyl-CoA + Palmitoyl-CoA (n-C16:0CoA) in the cytosol. Acetyl-CoA acyltransferase (hexadecanoyl-CoA), (r), encoded by WP_009491385.1.
- Acetyl-CoA + ATP + Bicarbonate -> ADP + H+ + Malonyl-CoA + Phosphate in the cytosol. Acetyl-CoA carboxylase (EC 6.4.1.2), encoded by WP_009490447.1 and WP_009490929.1 and WP_009490930.1 and WP_009493266.1.
- Acyl carrier protein + Malonyl-CoA <-> CoA + Malonyl-[acyl-carrier protein] in the cytosol. Malonyl-CoA-ACP transacylase (EC 2.3.1.86), encoded by WP_009764363.1 or (WP_009764363.1 and WP_009764365.1).
- Acetoacetyl-ACP + 14 H+ + 4 Malonyl-[acyl-carrier protein] + 10 NADPH -> 4 Acyl carrier protein + 4 CO2 + Dodecanoyl-ACP (n-C12:0ACP) + 5 H2O + 10 NADP+ in the cytosol. Fatty acid biosynthesis (n-C12:0), encoded by (WP_009490581.1 and WP_009490583.1 and WP_009764364.1 and WP_009764813.1) or (WP_009490581.1 and WP_009764364.1 and WP_009764366.1 and WP_009764813.1).
- Acyl carrier protein + Acetyl-CoA <-> Acetyl-ACP + CoA in the cytosol. Acetyl-CoA ACP transacylase (EC 2.3.1.86), encoded by WP_009490583.1 or WP_009491112.1 or WP_009764366.1 or WP_083861526.1 or (WP_009491112.1 and WP_009764365.1).
- Acetyl-ACP + H+ + Malonyl-[acyl-carrier protein] -> Acyl carrier protein + Acetoacetyl-ACP + CO2 in the cytosol. Beta-ketoacyl-ACP synthase (EC 2.3.1.86), encoded by WP_009490583.1 or WP_009491112.1 or WP_009764366.1 or WP_083861526.1.
- Acetoacetyl-ACP + 17 H+ + 5 Malonyl-[acyl-carrier protein] + 12 NADPH -> 5 Acyl carrier protein + 5 CO2 + 6 H2O + Myristoyl-ACP (n-C14:0ACP) + 12 NADP+ in the cytosol. Fatty acid biosynthesis (n-C14:0), encoded by (WP_009490581.1 and WP_009490583.1 and WP_009764364.1 and WP_009764813.1) or (WP_009490581.1 and WP_009764364.1 and WP_009764366.1 and WP_009764813.1).
- Acetoacetyl-ACP + 20 H+ + 6 Malonyl-[acyl-carrier protein] + 14 NADPH -> 6 Acyl carrier protein + 6 CO2 + 7 H2O + 14 NADP+ + Palmitoyl-ACP (n-C16:0ACP) in the cytosol. Fatty acid biosynthesis (n-C16:0), encoded by (WP_009490581.1 and WP_009490583.1 and WP_009764364.1 and WP_009764813.1) or (WP_009490581.1 and WP_009764364.1 and WP_009764366.1 and WP_009764813.1).
- Dodecanoyl-ACP (n-C12:0ACP) + 2 H+ + Malonyl-[acyl-carrier protein] + NADPH -> (R)-3-Hydroxytetradecanoyl-[acyl-carrier protein] + Acyl carrier protein + CO2 + NADP+ in the cytosol. 3-hydroxy-myristoyl-ACP synthesis, encoded by (WP_009490583.1 and WP_009764364.1) or (WP_009764364.1 and WP_009764366.1).
- Acetyl-CoA + H+ + Malonyl-[acyl-carrier protein] -> Acetoacetyl-ACP + CO2 + CoA in the cytosol. Beta-ketoacyl-ACP synthase (2) (EC 2.3.1.180), encoded by WP_009491112.1 or WP_009764366.1 or WP_083861526.1.
- H+ + Malonyl-[acyl-carrier protein] -> Acetyl-ACP + CO2 in the cytosol. Malonyl-ACP decarboxylase (EC 4.1.1.87), encoded by WP_009490583.1 or WP_009491112.1 or WP_009764366.1 or WP_083861526.1.
- H2O + 0.02 CDPdiacylglycerol (E coli) -> CMP + 2 H+ + 0.02 Phosphatidate (E.coli) in the cytosol. CDP-Diacylglycerol pyrophostatase (Ecoli), no gene assigned.
- CTP + H+ + 0.02 Phosphatidate (E.coli) <-> Diphosphate + 0.02 CDPdiacylglycerol (E coli) in the cytosol. CDP-Diacylglycerol synthetase (Ecoli), encoded by WP_009491144.1.
- 3-Oxododecanoyl-CoA + H+ + NADH <-> (S)-3-Hydroxydodecanoyl-CoA + NAD+ in the cytosol. 3-hydroxyacyl-CoA dehydrogenase (3-oxododecanoyl-CoA) (EC 1.1.1.35), encoded by WP_009494630.1 or WP_009763296.1.
- (S)-3-Hydroxydodecanoyl-CoA + NAD+ -> 3-Oxododecanoyl-CoA + H+ + NADH in the cytosol. 3-hydroxyacyl-CoA dehydrogenase (3-oxododecanoyl-CoA) (EC 1.1.1.35), encoded by WP_009493692.1 or WP_009494630.1 or WP_083861430.1.
- 3-Oxooctadecanoyl-CoA + H+ + NADH <-> (S)-3-Hydroxyoctadecanoyl-CoA + NAD+ in the cytosol. 3-hydroxyacyl-CoA dehydrogenase (3-oxooctadecanoyl-CoA), peroxisomal (EC 1.1.1.35), encoded by WP_009494630.1 or WP_009763296.1.
- (S)-3-Hydroxyoctadecanoyl-CoA + NAD+ -> 3-Oxooctadecanoyl-CoA + H+ + NADH in the cytosol. 3-hydroxyacyl-CoA dehydrogenase (3-oxooctadecanoyl-CoA) (EC 1.1.1.35), encoded by WP_009494630.1 or WP_083861430.1.

Genes: WP_009489988.1, WP_009491234.1, WP_009491385.1, WP_009493259.1, WP_083861267.1, WP_009490447.1, WP_009490929.1, WP_009490930.1, WP_009493266.1, WP_009491386.1, WP_009491686.1, WP_009764226.1, WP_040638957.1, WP_009490583.1, WP_009491112.1, WP_009764366.1, WP_083861526.1, WP_009764365.1, WP_009490581.1, WP_009764364.1, WP_009764813.1, WP_009489437.1, WP_009492156.1, WP_009494630.1, WP_009764225.1, WP_083861430.1, WP_009491144.1, WP_009490499.1, WP_009493063.1, WP_009763296.1, WP_009493692.1, WP_009764363.1